Organism: Anser cygnoides. Proteins placed by automatic annotation (unreviewed entries).

Member: thymidylate synthase (EC 2.1.1.45). Genes: TYMS (A0A8B9DFM5)
  dUMP + (6R)-5,10-methylene-5,6,7,8-tetrahydrofolate = 7,8-dihydrofolate + dTMP [RHEA:12104]

Pathway: dTTP biosynthesis (pyrimidine metabolism) in Anser cygnoides.
